One subsystem of AGORA2 Staphylococcus equorum subsp equorum Mu2, a genome-scale metabolic model of Staphylococcus equorum subsp equorum Mu2, version 2.01: 6 reactions and 12 genes.

- Menaquinol 8 + Phosphoadenosine phosphosulfate -> 2 H+ + Menaquinone 8 + adenosine 3,5-bismonophosphate(4-) + Sulfite in the cytosol. Adenosine phosphosulfate reductase (Menaquinol) (EC 1.8.4.8), encoded by 1159488.5.1213_12.peg.
- 5 H+ + 3 NADPH + Sulfite -> 3 H2O + Hydrogen sulfide + 3 NADP+ in the cytosol. sulfite reductase (NADPH2) (EC 1.8.1.2), encoded by 1159488.5.1202_15.peg or 1159488.5.1214_15.peg or 1159488.5.1215_14.peg.
- 2 Reduced glutathione + thiosulfate(2-) <-> Oxidized glutathione + Hydrogen sulfide + Sulfite in the cytosol. Thiosulfate thiol sulfurtransferase, encoded by g.24945.CDS.2876 or g.24945.CDS.2714. MetaNetX MNXR84885.
- ATP + GTP + H2O + sulfate -> 5-adenylyl sulfate(2-) + GDP + phosphate + Diphosphate in the cytosol. Sulfate adenyltransferase (EC 2.7.7.4), encoded by 1159488.5.peg.1220. MetaNetX MNXR69878.
- H2O + Phosphoadenosine phosphosulfate + Reduced thioredoxin -> AMP + 2 H+ + phosphate + Sulfite + Oxidized thioredoxin in the cytosol. AMP,sulfite:thioredoxin-disulfide oxidoreductase(adenosine-5-phosphosulfate-forming) (EC 1.8.4.10), encoded by g.24945.CDS.1890 and g.24945.CDS.1890. MetaNetX MNXR81713.
- H+ + NADPH + Oxidized thioredoxin <-> NADP+ + Reduced thioredoxin in the cytosol. Thioredoxin reductase (EC 1.8.1.9), encoded by g.24945.CDS.554 or g.24945.CDS.1677 or g.24945.CDS.1983 or g.24945.CDS.2374. MetaNetX MNXR84310.

Genes: 1159488.5.1213_12.peg, g.24945.CDS.1890, 1159488.5.peg.1220, 1159488.5.1202_15.peg, 1159488.5.1214_15.peg, 1159488.5.1215_14.peg, g.24945.CDS.554, g.24945.CDS.1677, g.24945.CDS.1983, g.24945.CDS.2374, g.24945.CDS.2876, g.24945.CDS.2714

Subsystem: Sulfur metabolism